MapMan bin: External stimuli response > light > UV-A/blue light > phototropin-mediated photoperception
Species: Triticum dicoccoides
Database: MapMan bin assignment (PLAZA 5.0)
Identifier: 26.1.2.2
Parent bin: External stimuli response > light > UV-A/blue light
Child terms with annotated genes: External stimuli response > light > UV-A/blue light > phototropin-mediated photoperception > phototropin photoreceptor (4); External stimuli response > light > UV-A/blue light > phototropin-mediated photoperception > regulator kinase (BLUS) (2); External stimuli response > light > UV-A/blue light > phototropin-mediated photoperception > phototropin signalling factor (PKS) (3)

External stimuli response > light > UV-A/blue light > phototropin-mediated photoperception > phototropin photoreceptor (4):
- LOC119354856 (phototropin-2-like)
- LOC119363984 (phototropin-2-like)
- TRIDC5AG026040
- TRIDC5BG027180

External stimuli response > light > UV-A/blue light > phototropin-mediated photoperception > regulator kinase (BLUS) (2):
- LOC119309231 (serine/threonine-protein kinase BLUS1-like)
- TRIDC5AG032000

External stimuli response > light > UV-A/blue light > phototropin-mediated photoperception > phototropin signalling factor (PKS) (3):
LOC119287482, LOC119291617, TRIDC4AG001570
